A KEGG organism pathway
Organism: Candidatus Uabimicrobium helgolandensis (Prokaryotes > Bacteria > Planctomycetota > Uabimicrobium)
The steps and any description are KEGG's general ones. This genome's genes are matched to them by orthology.

## Genes
- recJ (UABHE_006801): (GenBank) single-stranded-DNA-specific exonuclease RecJ [K07462; EC 3.1.-.-]
- ssb (UABHE_000905): (GenBank) single-stranded DNA-binding protein [K03111]
- ssb (UABHE_002604): (GenBank) single-stranded DNA-binding protein [K03111]
- recO (UABHE_005880): (GenBank) DNA repair protein RecO [K03584]
- recR (UABHE_005347): (GenBank) recombination mediator RecR [K06187]
- recA (UABHE_005476): (GenBank) recombinase RecA [K03553]
- polA (UABHE_005431): (GenBank) DNA polymerase I [K02335; EC 2.7.7.7]
- ruvA (UABHE_006016): (GenBank) Holliday junction branch migration protein RuvA [K03550]
- ruvB (UABHE_001229): (GenBank) Holliday junction branch migration DNA helicase RuvB [K03551; EC 5.6.2.4]
- ruvC (UABHE_004269): (GenBank) crossover junction endodeoxyribonuclease RuvC [K01159; EC 3.1.21.10]
- UABHE_000963: ATP-dependent RecD-like DNA helicase [K03581; EC 3.1.11.5]
- dnaE (UABHE_005996): (GenBank) DNA polymerase III subunit alpha [K02337; EC 2.7.7.7]
- dnaN (UABHE_006293): (GenBank) DNA polymerase III subunit beta [K02338; EC 2.7.7.7]
- dnaX (UABHE_000731): (GenBank) DNA polymerase III subunit gamma/tau [K02343; EC 2.7.7.7]
- holA (UABHE_000592): (GenBank) DNA polymerase III subunit delta [K02340; EC 2.7.7.7]
- UABHE_001227: hypothetical protein [K02341; EC 2.7.7.7]
- UABHE_000547: 3'-5' exonuclease [K02342; EC 2.7.7.7]
- UABHE_004068: exonuclease domain-containing protein [K02342; EC 2.7.7.7]
- priA (UABHE_003146): (GenBank) primosomal protein N' [K04066; EC 5.6.2.4]

This pathway is Homologous recombination - Candidatus Uabimicrobium helgolandensis.
KEGG pathway uhl03440
Class: Genetic Information Processing > Replication and repair

Homologous recombination (HR) is essential for the accurate repair of DNA double-strand breaks (DSBs), potentially lethal lesions. HR takes place in the late S-G2 phase of the cell cycle and involves the generation of a single-stranded region of DNA, followed by strand invasion, formation of a Holliday junction, DNA synthesis using the intact strand as a template, branch migration and resolution. It is investigated that RecA/Rad51 family proteins play a central role. The breast cancer susceptibility protein Brca2 and the RecQ helicase BLM (Bloom syndrome mutated) are tumor suppressors that maintain genome integrity, at least in part, through HR.
